One subsystem of EMBL GEMs Sphingomonas melonis TY, a genome-scale metabolic model of Sphingomonas melonis TY: 4 reactions and 6 genes.
The model file names no subsystems; reactions are grouped by the subsystem or pathway that their identifiers have in BiGG, VMH, KEGG or MetaCyc, so a group may be only a fragment of its pathway.

- ATP + CoA + Hexadecanoate (n-C16:0) → AMP + Palmitoyl-CoA (n-C16:0CoA) + Diphosphate in the cytosol. Fatty acid  CoA ligase  hexadecanoate (EC 6.2.1.3), encoded by WP_017978355.1 or WP_017978714.1 or WP_017979605.1 or WP_017980321.1 or WP_018250709.1 or WP_083273265.1.
- ATP + CoA + Hexadecenoate (n-C16:1) → AMP + Hexadecenoyl-CoA (n-C16:1CoA) + Diphosphate in the cytosol. Fatty acid  CoA ligase  hexadecenoate, encoded by WP_017978714.1 or WP_017980321.1 or WP_018250709.1.
- ATP + CoA + Octadecenoate (n-C18:1) → AMP + Octadecenoyl-CoA (n-C18:1CoA) + Diphosphate in the cytosol. Fatty acid  CoA ligase  octadecenoate, encoded by WP_017978714.1 or WP_017980321.1 or WP_018250709.1.
- ATP + CoA + Octanoate (n-C8:0) → AMP + Octanoyl-CoA (n-C8:0CoA) + Diphosphate in the cytosol. Fatty-acid--CoA ligase (octanoate) (EC 6.2.1.3), encoded by WP_017979605.1.

Subsystem: Fatty acid activation